Gene set: KEGG_FLAVONOL_3-O-GLUCOSYLTRANSFERASE
Species: Populus trichocarpa
Database: PlantGSEA
Description: flavonol 3-O-glucosyltransferase

Genes (2):
Potri.013G143900 Potri.013G118700
